Organism: Algisphaera agarilytica. Proteins placed by automatic annotation (unreviewed entries).

Sub-pathway: GMP from XMP (L-Gln route)
Step 1 of 1: GMP synthase (glutamine-hydrolyzing) (EC 6.3.5.2). Genes: guaA (HNQ40_002429, A0A7X0LM40)
  XMP + L-glutamine + ATP + H2O = GMP + L-glutamate + AMP + diphosphate + 2 H(+) [RHEA:11680]

Pathway: GMP biosynthesis (purine metabolism) in Algisphaera agarilytica.
